Ectoine biosynthesis in Microvirga vignae

Class: Amine and polyamine biosynthesis. Proteins placed by automatic annotation (unreviewed entries).

Sub-pathway: L-ectoine from L-aspartate 4-semialdehyde
Step 3 of 3: ectoine synthase (EC 4.2.1.108). Genes: AA309_14655 (A0A0H1RBK2)
  (2S)-4-acetamido-2-aminobutanoate = L-ectoine + H2O [RHEA:17281]
